Carbon fixation pathways in prokaryotes - Homoserinimonas hongtaonis
KEGG pathway salc00720
Organism: Homoserinimonas hongtaonis (Prokaryotes > Bacteria > Actinomycetota > Homoserinimonas)
Genes are placed on KEGG's reference pathway by orthology. The organism may not use every step.
Class: Metabolism > Energy metabolism

Carbon fixation is an important pathway for autotrophs living in various environments. Plants and cyanobacteria fix CO2 as organic compounds using solar energy mainly by the reductive pentose phosphate cycle (also called Calvin cycle, Calvin-Benson cycle, or Calvin-Benson-Bassham cycle). There are, at least, five additional carbon fixation pathways known to exist in autotrophic bacteria and archaea, which differ in reducing compounds, energy source, and oxygen sensitivity of enzymes. (i) The reductive citric acid cycle (Arnon-Buchanan cycle) is found in microaerophiles and anaerobes, such as green sulfur bacteria. In one complete turn of this cycle, four molecules of CO2 are fixed by the enzymes that are sensitive to oxygen, resulting in the production of one molecule of oxaloacetate, which is itself an intermediate of the cycle. (ii) The reductive acetyl-CoA pathway (Wood-Ljungdahl pathway) is found in strictly anaerobic bacteria and archaea (Proteobacteria, Planctomycetes, Spirochaetes, and Euryarchaeota), some of which are methane-forming. A bifunctional enzyme, carbon monoxide dehydrogenase/acetyl-CoA synthase, catalyzes the reactions from CO2 to CO and from CO2 to a methyl group, and then to generate acetyl-CoA. (iii) The 3-hydroxypropionate bicycle is found in some green non-sulphur bacteria of the family Chloroflexaceae. In one complete turn of this bicycle, three molecules of bicarbonate are converted into one molecule of pyruvate. In addition, this bicycle provides the secondary benefit of useful intermediates for biosynthesis: acetyl-CoA, glyoxylate, and succinyl-CoA. (iv) The hydroxypropionate-hydroxybutyrate cycle is found in aerobic Crenarchaeota, Acidianus, Metallosphaera, and Sulfolobales. Some of the intermediates and the carboxylation reactions are the same as in the 3-hydroxypropionate bicycle. One complete turn of this cycle generates two molecules of acetyl-CoA, one of which is reutilized in the the cycle and the other is removed for cell material biosynthesis. (v) The dicarboxylate-hydroxybutyrate cycle was named after its intermediates: succinate (a kind of dicarboxylate) and hydroxybutyrate. This cycle has been found only in Ignicoccus hospitals, a strictly anaerobic hyperthermophilic archaea. Recent genome study suggests that this cycle may exist in Desulfurococcales (to which Ignicoccus belongs) and Thermoproteales (a taxon close to the origin of archaea). The first half of the cycle, from acetyl-CoA to succinate-CoA, corresponds to the reductive citric acid cycle and the latter half of the cycle, from succinate-CoA to two molecules of acetyl-CoA, corresponds to the hydroxypropionate-hydroxybutyrate cycle.

Phosphate acetyltransferase-acetate kinase pathway, acetyl-CoA => acetate (module M00579, complete in this genome):
1) Acetyl-CoA <=> Acetyl phosphate. Acetyl-CoA + Orthophosphate <=> CoA + Acetyl phosphate (R00230, EC 2.3.1.8). Catalysed by phosphate acetyltransferase: C2138_10430.
2) Acetyl phosphate <=> Acetate. ATP + Acetate <=> ADP + Acetyl phosphate (R00315, EC 2.7.2.1). Catalysed by acetate kinase: C2138_10425.

Further reactions:
  Succinate <=> Fumarate. Quinone + Succinate <=> Hydroquinone + Fumarate (R02164, EC 1.3.5.1). Catalysed by succinate dehydrogenase flavoprotein subunit: C2138_02550; succinate dehydrogenase iron-sulfur subunit: C2138_02545; succinate dehydrogenase cytochrome b subunit: sdhC (C2138_02560); succinate dehydrogenase membrane anchor subunit: C2138_02555.
  Fumarate <=> (S)-Malate. (S)-Malate <=> Fumarate + H2O (R01082, EC 4.2.1.2). Catalysed by fumarate hydratase, class II: aspA (C2138_09690).
  3-Methylfumaryl-CoA => (3S)-Citramalyl-CoA. 3-Methylfumaryl-CoA + H2O <=> (3S)-Citramalyl-CoA (R09282, EC 4.2.1.153). Catalysed by 3-methylfumaryl-CoA hydratase: C2138_12295.
  Acetoacetyl-CoA => Acetyl-CoA. 2 Acetyl-CoA <=> CoA + Acetoacetyl-CoA (R00238, EC 2.3.1.9). Catalysed by acetyl-CoA C-acetyltransferase: C2138_01180, C2138_04200, C2138_12815.
  Pyruvate => Oxaloacetate. ATP + Pyruvate + HCO3- <=> ADP + Orthophosphate + Oxaloacetate (R00344, EC 6.4.1.1). Catalysed by pyruvate carboxylase: C2138_05700.
  Succinate => Succinyl-CoA. ATP + Succinate + CoA <=> ADP + Orthophosphate + Succinyl-CoA (R00405, EC 6.2.1.5). Catalysed by succinyl-CoA synthetase alpha subunit: C2138_01205; succinyl-CoA synthetase beta subunit: C2138_01200.
  2-Oxoglutarate => Isocitrate. Isocitrate + NADP+ <=> 2-Oxoglutarate + CO2 + NADPH + H+ (R00267, EC 1.1.1.42). Catalysed by isocitrate dehydrogenase: C2138_01345.
  Isocitrate => cis-Aconitate. Isocitrate <=> cis-Aconitate + H2O (R01900, EC 4.2.1.3). Catalysed by aconitate hydratase: acnA (C2138_07015).
  cis-Aconitate => Citrate. Citrate <=> cis-Aconitate + H2O (R01325, EC 4.2.1.3). Catalysed by aconitate hydratase: acnA.
  10-Formyltetrahydrofolate => 5,10-Methenyltetrahydrofolate. 5,10-Methenyltetrahydrofolate + H2O <=> 10-Formyltetrahydrofolate + H+ (R01655, EC 3.5.4.9). Catalysed by methylenetetrahydrofolate dehydrogenase (NADP+) / methenyltetrahydrofolate cyclohydrolase: C2138_01410.
  5,10-Methenyltetrahydrofolate => 5,10-Methylenetetrahydrofolate. 5,10-Methylenetetrahydrofolate + NADP+ <=> 5,10-Methenyltetrahydrofolate + NADPH (R01220, EC 1.5.1.5). Catalysed by methylenetetrahydrofolate dehydrogenase (NADP+) / methenyltetrahydrofolate cyclohydrolase: C2138_01410.
  Acetate => Acetyl-CoA. ATP + Acetate + CoA <=> AMP + Diphosphate + Acetyl-CoA (R00235, EC 6.2.1.1). Catalysed by acetyl-CoA synthetase: acs (C2138_02195), acs (C2138_12585).

Modules complete in this genome:
  Phosphate acetyltransferase-acetate kinase pathway, acetyl-CoA => acetate (M00579)
